A KEGG organism pathway
Organism: Xanthomonas sp. SS (Prokaryotes > Bacteria > other Gammaproteobacteria > Xanthomonas)
Derived from the reference map by orthology, which does not show that the pathway is active here.

[Genes]
  HEP74_00173: 16S ribosomal RNA [K01977]
  HEP74_00470: 16S ribosomal RNA [K01977]
  HEP74_00176: 23S ribosomal RNA [K01980]
  HEP74_00471: 23S ribosomal RNA [K01980]
  HEP74_00177: 5S ribosomal RNA [K01985]
  HEP74_00472: 5S ribosomal RNA [K01985]
  HEP74_01958: 30S ribosomal protein S1 [K02945]
  HEP74_01514: 30S ribosomal protein S2 [K02967]
  rpsC (HEP74_03193): 30S ribosomal protein S3 [K02982]
  HEP74_03176: 30S ribosomal protein S4 [K02986]
  HEP74_03182: 30S ribosomal protein S5 [K02988]
  rpsF (HEP74_01892): 30S ribosomal protein S6 [K02990]
  rpsG (HEP74_03203): 30S ribosomal protein S7 [K02992]
  rpsH (HEP74_03185): 30S ribosomal protein S8 [K02994]
  rpsI (HEP74_03817): 30S ribosomal protein S9 [K02996]
  HEP74_03200: 30S ribosomal protein S10 [K02946]
  HEP74_03177: 30S ribosomal protein S11 [K02948]
  rpsL (HEP74_03204): 30S ribosomal protein S12 [K02950]
  rpsM (HEP74_03178): 30S ribosomal protein S13 [K02952]
  HEP74_03186: 30S ribosomal protein S14 [K02954]
  rpsO (HEP74_02606): 30S ribosomal protein S15 [K02956]
  HEP74_02841: 30S ribosomal protein S16 [K02959]
  rpsQ (HEP74_03190): 30S ribosomal protein S17 [K02961]
  rpsR (HEP74_01893): 30S ribosomal protein S18 [K02963]
  rpsS (HEP74_03195): 30S ribosomal protein S19 [K02965]
  HEP74_02902: 30S ribosomal protein S20 [K02968]
  rpsU (HEP74_00504): 30S ribosomal protein S21 [K02970]
  HEP74_01449: 30S ribosomal protein THX [K19033]
  rplA (HEP74_03209): 50S ribosomal protein L1 [K02863]
  rplB (HEP74_03196): 50S ribosomal protein L2 [K02886]
  rplC (HEP74_03199): 50S ribosomal protein L3 [K02906]
  rplD (HEP74_03198): 50S ribosomal protein L4 [K02926]
  rplE (HEP74_03187): 50S ribosomal protein L5 [K02931]
  HEP74_03184: 50S ribosomal protein L6 [K02933]
  HEP74_01894: 50S ribosomal protein L9 [K02939]
  HEP74_03208: 50S ribosomal protein L10 [K02864]
  rplK (HEP74_03210): 50S ribosomal protein L11 [K02867]
  HEP74_03207: 50S ribosomal protein L7/L12 [K02935]
  rplM (HEP74_03818): 50S ribosomal protein L13 [K02871]
  rplN (HEP74_03189): 50S ribosomal protein L14 [K02874]
  HEP74_03180: 50S ribosomal protein L15 [K02876]
  rplP (HEP74_03192): 50S ribosomal protein L16 [K02878]
  HEP74_03174: 50S ribosomal protein L17 [K02879]
  rplR (HEP74_03183): 50S ribosomal protein L18 [K02881]
  HEP74_02838: 50S ribosomal protein L19 [K02884]
  rplT (HEP74_01682): 50S ribosomal protein L20 [K02887]
  rplU (HEP74_02905): 50S ribosomal protein L21 [K02888]
  rplV (HEP74_03194): 50S ribosomal protein L22 [K02890]
  HEP74_03197: 50S ribosomal protein L23 [K02892]
  rplX (HEP74_03188): 50S ribosomal protein L24 [K02895]
  HEP74_03220: 50S ribosomal protein L25 [K02897]
  HEP74_02904: 50S ribosomal protein L27 [K02899]
  rpmB (HEP74_04153): 50S ribosomal protein L28 [K02902]
  rpmC (HEP74_03191): 50S ribosomal protein L29 [K02904]
  HEP74_03181: 50S ribosomal protein L30 [K02907]
  HEP74_00903: type
  rpmF (HEP74_03066): 50S ribosomal protein L32 [K02911]
  rpmG (HEP74_04152): 50S ribosomal protein L33 [K02913]
  rpmH (HEP74_04291): 50S ribosomal protein L34 [K02914]
  rpmI (HEP74_01681): 50S ribosomal protein L35 [K02916]
  rpmJ (HEP74_01956): 50S ribosomal protein L36 [K02919]

This pathway is Ribosome - Xanthomonas sp. SS.
KEGG pathway xas03010
Class: Genetic Information Processing > Translation
